Organism: Sphingobium quisquiliarum P25. Proteins placed by automatic annotation (unreviewed entries).

Member: acyl phosphate:glycerol-3-phosphate acyltransferase (EC 2.3.1.275). Genes: plsY (L288_01160, T0IXS6)
  an acyl phosphate + sn-glycerol 3-phosphate = a 1-acyl-sn-glycero-3-phosphate + phosphate [RHEA:34075]
Member: phosphate acyltransferase (EC 2.3.1.274). Genes: plsX (L288_15730, T0GQ40)
  a fatty acyl-[ACP] + phosphate = an acyl phosphate + holo-[ACP] [RHEA:42292]

Pathway: phospholipid metabolism (lipid metabolism) in Sphingobium quisquiliarum P25.
